A KEGG organism pathway
Organism: Halobacillus litoralis (Prokaryotes > Bacteria > Bacilli > Halobacillus)
Projected from a reference pathway through KEGG orthologs, so not all of it need apply to this organism.

[Genes]
* HLI_01710: flagellar basal-body rod protein FlgB [K02387]
* flgC (HLI_01705): flagellar basal-body rod protein FlgC [K02388]
* HLI_01660: flagellar basal-body rod modification protein FlgD [K02389]
* flgG (HLI_01650): flagellar hook protein FlgE [K02390]
* HLI_14540: flagellar basal-body rod protein FlgF [K02391]
* HLI_14545: flagellar basal-body rod protein FlgG [K02392]
* HLI_16565: flagellar hook-associated protein 1 [K02396]
* HLI_16570: flagellar hook-associated protein 3 FlgL [K02397]
* flgM (HLI_16555): negative regulator of flagellin synthesis FlgM [K02398]
* flhA (HLI_01595): flagellar biosynthesis protein FlhA [K02400]
* flhB (HLI_01600): flagellar biosynthesis protein FlhB [K02401]
* HLI_01550: RNA polymerase sigma factor FliA [K02405]
* HLI_16595: flagellin [K02406]
* HLI_16605: flagellar hook-associated protein 2 [K02407]
* HLI_01700: flagellar hook-basal body complex protein FliE [K02408]
* HLI_01695: flagellar M-ring protein FliF [K02409]
* HLI_01690: flagellar motor switch protein FliG [K02410]
* fliH (HLI_01685): flagellar assembly protein FliH [K02411]
* fliI (HLI_01680): flagellar protein export ATPase FliI [K02412; EC 7.4.2.8]
* fliJ (HLI_01675): flagellar protein FliJ [K02413]
* HLI_01665: flagellar hook-length control protein FliK [K02414]
* HLI_01640: flagellar protein FliL [K02415]
* HLI_01635: flagellar motor switch protein FliM [K02416]
* HLI_01630: flagellar motor switch protein FliN [K02417]
* HLI_01620: flagellar protein FliO/FliZ [K02418]
* fliP (HLI_01615): flagellar biosynthesis protein FliP [K02419]
* fliQ (HLI_01610): flagellar biosynthesis protein FliQ [K02420]
* HLI_01605: flagellar biosynthesis protein FliR [K02421]
* HLI_16610: flagellar secretion chaperone FliS [K02422]
* HLI_16615: flagellar protein FliT [K02423]
* HLI_17740: chemotaxis protein MotA [K02556]
* HLI_17745: chemotaxis protein MotB [K02557]
* HLI_19065: RNA polymerase primary sigma factor [K03086]
* rpoN (HLI_12960): RNA polymerase sigma-54 factor [K03092]

Name of this pathway: Flagellar assembly - Halobacillus litoralis
KEGG pathway hli02040
Class: Cellular Processes > Cell motility
